Histidine metabolism in Pasteurella dagmatis
Subsystem of 754.3 (emmamglass/PATHGENN), a genome-scale metabolic model of Pasteurella dagmatis. It holds 11 reactions and 12 genes.
The model file names no subsystems; reactions are grouped by the subsystem or pathway that their identifiers have in BiGG, VMH, KEGG or MetaCyc, so a group may be only a fragment of its pathway.
Gene identifiers with a prefix, such as vff:VITFI_CDS0187, appear to be sequence matches in KEGG and can belong to other species.

1. Phosphoribosyladenosine Triphosphate:Pyrophosphate Phosphoribosyltransferase (rxn19213_c), EC 2.4.2.17
   ATP + PRPP => Phosphoribosyl-ATP + PPi + H+  (cytosol)
   Genes: pdag:4362423_02111

2. Phosphoribosyl-Atp Pyrophosphatase (rxn19898_c), EC 3.6.1.31
   H2O + Phosphoribosyl-ATP => Phosphoribosyl-AMP + PPi + 2 H+  (cytosol)
   Genes: pdag:4362423_02102 or vff:VITFI_CDS0187

3. 1-(5-phospho-D-ribosyl)-AMP 1,6-hydrolase (rxn30697_c), EC 3.5.4.19
   H2O + Phosphoribosyl-AMP <=> phosphoribosylformiminoaicar-phosphate  (cytosol)
   Genes: pdag:4362423_02102 or vff:VITFI_CDS0187

4. 1-(5-Phosphoribosyl)-5-[(5-Phosphoribosylamino)Methylideneamino]Imidazole-4-Carboxamide Ketol-Isomerase (rxn20608_c), EC 5.3.1.16
   phosphoribosylformiminoaicar-phosphate <=> phosphoribulosylformimino-AICAR-phosphate  (cytosol)
   Genes: pdag:4362423_02105

5. GLUTAMIDOTRANS-RXN (rxn19830_c), EC 2.4.2.-, 4.1.3.-, 4.3.2.10
   phosphoribulosylformimino-AICAR-phosphate + L-Glutamine => D-erythro-imidazol-glycerol-phosphate + L-Glutamate + H+ + AICAR  (cytosol)
   Genes: pdag:4362423_02104 or pdag:4362423_02106 or rsy:RSUY_05230

6. 5-Amino-2-oxopentanoate:2-oxoglutarate aminotransferase (rxn38148_c), EC 2.6.1.9
   L-Glutamate + imidazole acetol-phosphate <=> 2-Oxoglutarate + L-histidinol-phosphate  (cytosol)
   Genes: pdag:4362423_02109 or pdag:4362423_01128

7. HISTIDPHOS-RXN (rxn30698_c), EC 3.1.3.15
   L-histidinol-phosphate + H2O => L-Histidinol + Phosphate  (cytosol)
   Genes: pdag:4362423_02108

8. Histidinol dehydrogenase (rxn19896_c), EC 1.1.1.23
   NAD + L-Histidinol <=> NADH + H+ + L-Histidinal  (cytosol)
   Genes: pdag:4362423_02110

9. Histidinal dehydrogenase (rxn19892_c), EC 1.1.1.23
   L-Histidinal + H2O + NAD <=> L-Histidine + NADH + 2 H+  (cytosol)
   Genes: pdag:4362423_02110

10. D-erythro-1-(Imidazol-4-yl)glycerol 3-phosphate hydro-lyase (rxn30708_c), EC 4.2.1.19
   D-erythro-imidazol-glycerol-phosphate => imidazole acetol-phosphate + H2O  (cytosol)
   Genes: pdag:4362423_02108

11. 4-imidazolone-5-propanoate amidohydrolase (rxn01642_c), EC 3.5.2.7
   4-Imidazolone-5-propanoate + H2O => N-Formimino-L-glutamate  (cytosol)
   Genes: cpor:BED41_03775